One subsystem of Vibrio-natriegens-ATCC_14048-M9 (27410/27410-group-assigment-12), a genome-scale metabolic model of Vibrio natriegens NBRC 15636 = ATCC 14048 = DSM 759: 3 reactions and 5 genes.
The model file names no subsystems; reactions are grouped by the subsystem or pathway that their identifiers have in BiGG, VMH, KEGG or MetaCyc, so a group may be only a fragment of its pathway.

1. Acetyl-CoA synthase (propionate), EC 6.2.1.17
   ATP + CoA + Propionate (n-C3:0) => AMP + Propanoyl-CoA + Diphosphate  (cytosol)
   Genes: WP_020334974.1 or WP_020336337.1

2. Propionyl-CoA carboxylase, EC 6.4.1.3
   ATP + Bicarbonate + Propanoyl-CoA => ADP + H+ + (S)-Methylmalonyl-CoA + Phosphate  (cytosol)

3. (S)-Methylmalonate semialdehyde:NAD+ oxidoreductase (CoA-propanoylating), EC 1.2.1.27
   CoA + NAD+ + (S)-Methylmalonate semialdehyde => CO2 + NADH + Propanoyl-CoA  (cytosol)
   Genes: WP_020333504.1 or WP_020336438.1 or WP_024372971.1

Genes: WP_020334974.1, WP_020336337.1, WP_020333504.1, WP_020336438.1, WP_024372971.1

Subsystem: Propanoate metabolism